hypoglycin biosynthesis in Hypericibacter adhaerens
Subsystem of Hypericibacter-adhaerens (paromita98/RECONSTRUCTION-OF-GENOME-SCALE-METABOLIC-MODEL), a genome-scale metabolic model of Hypericibacter adhaerens. It holds 14 reactions and 4 genes.

1. L-serine ammonia-lyase, EC 4.3.1.17, 4.2.1.13
   L-Serine → Pyruvate + NH3  (cytosol)
   Genes: NZ_CP042582_1_2004512_2003568
   KEGG R00220, R00223; MetaNetX MNXR104339

2. glutathione gamma-glutamylaminopeptidase, EC 3.4.19.13
   H2O + GSH → L-Glutamate + Cys-Gly  (cytosol)
   Genes: NZ_CP042582_1_3180995_3179436 or NZ_CP042582_1_590370_588928 or NZ_CP042582_1_771202_772773
   KEGG R00494; MetaNetX MNXR100136

3. leukotriene-C4 hydrolase, EC 2.3.2.2
   H2O + Leukotriene C4 ⇌ L-Glutamate + LTD4  (cytosol)
   Genes: NZ_CP042582_1_3180995_3179436 or NZ_CP042582_1_590370_588928 or NZ_CP042582_1_771202_772773
   KEGG R09875; MetaNetX MNXR113275

4. (5-Glutamyl)-peptide:amino-acid 5-glutamyltransferase, EC 2.3.2.2
   L-Glutamate + L-3-Cyanoalanine ⇌ H2O + gamma-Glutamyl-beta-cyanoalanine  (cytosol)
   Genes: NZ_CP042582_1_3180995_3179436 or NZ_CP042582_1_590370_588928 or NZ_CP042582_1_771202_772773
   KEGG R03970; MetaNetX MNXR105361

5. gamma-glutamyltranspeptidase family protein, EC 2.3.2.2
   H+ + L-Glutamate + L-3-Cyanoalanine → H2O + CO2 + gamma-Glutamyl-3-aminopropiononitrile  (cytosol)
   Genes: NZ_CP042582_1_3180995_3179436 or NZ_CP042582_1_590370_588928 or NZ_CP042582_1_771202_772773

6. gamma-Glutamyl-beta-aminopropiononitrile amidohydrolase, EC 2.3.2.2
   L-Glutamate + 3-Aminopropiononitrile ⇌ H2O + gamma-Glutamyl-3-aminopropiononitrile  (cytosol)
   Genes: NZ_CP042582_1_3180995_3179436 or NZ_CP042582_1_590370_588928 or NZ_CP042582_1_771202_772773
   KEGG R03971; MetaNetX MNXR108560

7. (5-Glutamyl)-peptide:amino-acid 5-glutamyltransferase, EC 2.3.2.2
   Leukotriene C4 + Amino acid ⇌ LTD4 + 5-L-Glutamyl amino acid  (cytosol)
   Genes: NZ_CP042582_1_3180995_3179436 or NZ_CP042582_1_590370_588928 or NZ_CP042582_1_771202_772773
   KEGG R03867; MetaNetX MNXR108487

8. (5-L-glutamyl)-peptide:amino-acid 5-glutamyltransferase, EC 2.3.2.2
   H+ + (5-L-Glutamyl)-peptide + Amino acid ⇌ Peptide + 5-L-Glutamyl amino acid  (cytosol)
   Genes: NZ_CP042582_1_3180995_3179436 or NZ_CP042582_1_590370_588928 or NZ_CP042582_1_771202_772773
   KEGG R04159; MetaNetX MNXR108697

9. (5-L-glutamyl)-peptide:taurine 5-glutamyltransferase, EC 2.3.2.2
   H+ + Taurine + (5-L-Glutamyl)-peptide ⇌ 5-Glutamyl-taurine + Peptide  (cytosol)
   Genes: NZ_CP042582_1_3180995_3179436 or NZ_CP042582_1_590370_588928 or NZ_CP042582_1_771202_772773
   KEGG R01687; MetaNetX MNXR107121

10. (5-L-glutamyl)-peptide:Se-Methylselenocysteine 5-glutamyltransferase, EC 2.3.2.2
   H+ + (5-L-Glutamyl)-peptide + Se-Methylselenocysteine ⇌ Peptide + 5-L-Glutamyl-Se-methylselenocysteine  (cytosol)
   Genes: NZ_CP042582_1_3180995_3179436 or NZ_CP042582_1_590370_588928 or NZ_CP042582_1_771202_772773
   KEGG R04935; MetaNetX MNXR109232

11. glutathione:L-amino-acid 5-glutamyltransferase, EC 2.3.2.2
   GSH + L-Amino acid ⇌ Cys-Gly + (5-L-Glutamyl)-L-amino acid  (cytosol)
   Genes: NZ_CP042582_1_3180995_3179436 or NZ_CP042582_1_590370_588928 or NZ_CP042582_1_771202_772773
   KEGG R01262; MetaNetX MNXR106892

12. L-threonine ammonia-lyase (2-oxobutanoate-forming), EC 4.3.1.19, 4.2.1.16
   L-Threonine → NH3 + 2-Oxobutyrate  (cytosol)
   KEGG R00996; MetaNetX MNXR104714

13. gamma-glutamyltranspeptidase family protein, EC 2.3.2.2
   H2O + R-S-Glutathione → L-Glutamate + R-S-Alanylglycine  (cytosol)
   Genes: NZ_CP042582_1_3180995_3179436 or NZ_CP042582_1_590370_588928 or NZ_CP042582_1_771202_772773

14. (5-Glutamyl)-peptide:amino-acid 5-glutamyltransferase, EC 2.3.2.2
   H2O + H+ + R-S-Glutathione → L-Glutamate + R-S-Cysteinylglycine  (cytosol)
   Genes: NZ_CP042582_1_3180995_3179436 or NZ_CP042582_1_590370_588928 or NZ_CP042582_1_771202_772773
   KEGG R03916; MetaNetX MNXR108524

Genes: NZ_CP042582_1_2004512_2003568, NZ_CP042582_1_3180995_3179436, NZ_CP042582_1_590370_588928, NZ_CP042582_1_771202_772773